RNA degradation - Vreelandella sp. SM1641
KEGG pathway vrs03018
Organism: Vreelandella sp. SM1641 (Prokaryotes > Bacteria > other Gammaproteobacteria > Vreelandella)
Genes are placed on KEGG's reference pathway by orthology. The organism may not use every step.
Class: Genetic Information Processing > Folding, sorting and degradation

[Genes]
- rppH (V8F66_06740): (GenBank) RNA pyrophosphohydrolase [K08311; EC 3.6.1.-]
- rne (V8F66_08570): (GenBank) ribonuclease E [K08300; EC 3.1.26.12]
- rhlB (V8F66_08755): (GenBank) ATP-dependent RNA helicase RhlB [K03732; EC 5.6.2.7]
- eno (V8F66_03605): (GenBank) phosphopyruvate hydratase [K01689; EC 4.2.1.11]
- eno (V8F66_15115): (GenBank) phosphopyruvate hydratase [K01689; EC 4.2.1.11]
- pnp (V8F66_01585): (GenBank) polyribonucleotide nucleotidyltransferase [K00962; EC 2.7.7.8]
- V8F66_11640: DEAD/DEAH box helicase [K11927; EC 5.6.2.7]
- V8F66_12505: DEAD/DEAH box helicase [K11927; EC 5.6.2.7]
- rnr (V8F66_13725): (GenBank) ribonuclease R [K12573; EC 3.1.13.1]
- V8F66_05020: DEAD/DEAH box helicase [K05592; EC 5.6.2.7]
- V8F66_02775: RecQ family ATP-dependent DNA helicase [K03654; EC 5.6.2.4]
- recQ (V8F66_18055): (GenBank) DNA helicase RecQ [K03654; EC 5.6.2.4]
- rho (V8F66_02550): (GenBank) transcription termination factor Rho [K03628]
- rho (V8F66_12510): (GenBank) transcription termination factor Rho [K03628]
- V8F66_11765: ribonuclease J [K12574; EC 3.1.-.-]
- dnaK (V8F66_01470): (GenBank) molecular chaperone DnaK [K04043]
- V8F66_18645: Hsp70 family protein [K04043]
- groL (V8F66_09770): (GenBank) chaperonin GroEL [K04077; EC 5.6.1.7]
- hfq (V8F66_08080): (GenBank) RNA chaperone Hfq [K03666]
- ppk1 (V8F66_16875): (GenBank) polyphosphate kinase 1 [K00937; EC 2.7.4.1]
- pcnB (V8F66_01650): (GenBank) polynucleotide adenylyltransferase PcnB [K00970; EC 2.7.7.19]
